A KEGG organism pathway
Organism: Paenibacillus mucilaginosus KNP414 (Prokaryotes > Bacteria > Bacilli > Paenibacillus)
Projected from a reference pathway through KEGG orthologs, so not all of it need apply to this organism.

Reactions:
  L-Tyrosine => L-Tyrosyl-tRNA(Tyr). ATP + L-Tyrosine + tRNA(Tyr) <=> AMP + Diphosphate + L-Tyrosyl-tRNA(Tyr) (R02918, EC 6.1.1.1). Catalysed by tyrosyl-tRNA synthetase: tyrS1 (KNP414_03906).
  L-Alanine => L-Alanyl-tRNA. ATP + L-Alanine + tRNA(Ala) <=> AMP + Diphosphate + L-Alanyl-tRNA (R03038, EC 6.1.1.7). Catalysed by alanyl-tRNA synthetase: alaS (KNP414_06375).
  L-Arginine => L-Arginyl-tRNA(Arg). ATP + L-Arginine + tRNA(Arg) <=> AMP + Diphosphate + L-Arginyl-tRNA(Arg) (R03646, EC 6.1.1.19). Catalysed by arginyl-tRNA synthetase: KNP414_03893, argS (KNP414_01674).
  L-Asparagine => L-Asparaginyl-tRNA(Asn). ATP + L-Asparagine + tRNA(Asn) <=> AMP + Diphosphate + L-Asparaginyl-tRNA(Asn) (R03648, EC 6.1.1.22). Catalysed by asparaginyl-tRNA synthetase: asnS (KNP414_04012).
  L-Asparaginyl-tRNA(Asn) => L-Aspartyl-tRNA(Asn). L-Asparaginyl-tRNA(Asn) + L-Glutamate + Orthophosphate + ADP <=> L-Aspartyl-tRNA(Asn) + L-Glutamine + ATP + H2O (R04212, EC 6.3.5.6). Catalysed by aspartyl-tRNA(Asn)/glutamyl-tRNA(Gln) amidotransferase subunit A: gatA (KNP414_01024); aspartyl-tRNA(Asn)/glutamyl-tRNA(Gln) amidotransferase subunit B: gatB (KNP414_01025); aspartyl-tRNA(Asn)/glutamyl-tRNA(Gln) amidotransferase subunit C: gatC (KNP414_01023).
  L-Cysteine => L-Cysteinyl-tRNA(Cys). ATP + L-Cysteine + tRNA(Cys) <=> AMP + Diphosphate + L-Cysteinyl-tRNA(Cys) (R03650, EC 6.1.1.16). Catalysed by cysteinyl-tRNA synthetase: cysS (KNP414_07544).
  L-Glutamate => L-Glutamyl-tRNA(Gln). ATP + L-Glutamate + tRNA(Gln) <=> AMP + Diphosphate + L-Glutamyl-tRNA(Gln) (R03651, EC 6.1.1.24). Catalysed by nondiscriminating glutamyl-tRNA synthetase: gltX (KNP414_07546).
  L-Glutamine => Glutaminyl-tRNA. ATP + L-Glutamine + tRNA(Gln) <=> AMP + Diphosphate + Glutaminyl-tRNA (R03652, EC 6.1.1.18). Catalysed by glutaminyl-tRNA synthetase: glnS (KNP414_07764).
  Glutaminyl-tRNA => L-Glutamyl-tRNA(Gln). Glutaminyl-tRNA + L-Glutamate + Orthophosphate + ADP <=> L-Glutamyl-tRNA(Gln) + L-Glutamine + ATP + H2O (R03905, EC 6.3.5.7). Catalysed by aspartyl-tRNA(Asn)/glutamyl-tRNA(Gln) amidotransferase subunit A: gatA; aspartyl-tRNA(Asn)/glutamyl-tRNA(Gln) amidotransferase subunit B: gatB; aspartyl-tRNA(Asn)/glutamyl-tRNA(Gln) amidotransferase subunit C: gatC.
  Glycine => Glycyl-tRNA(Gly). ATP + Glycine + tRNA(Gly) <=> AMP + Diphosphate + Glycyl-tRNA(Gly) (R03654, EC 6.1.1.14). Catalysed by glycyl-tRNA synthetase: glyQS (KNP414_03912).
  L-Histidine => L-Histidyl-tRNA(His). ATP + L-Histidine + tRNA(His) <=> AMP + Diphosphate + L-Histidyl-tRNA(His) (R03655, EC 6.1.1.21). Catalysed by histidyl-tRNA synthetase: KNP414_02565, hisS (KNP414_06394).
  L-Isoleucine => L-Isoleucyl-tRNA(Ile). ATP + L-Isoleucine + tRNA(Ile) <=> AMP + Diphosphate + L-Isoleucyl-tRNA(Ile) (R03656, EC 6.1.1.5). Catalysed by isoleucyl-tRNA synthetase: ileS (KNP414_04047), ileS2 (KNP414_06610).
  L-Leucine => L-Leucyl-tRNA. ATP + L-Leucine + tRNA(Leu) <=> AMP + Diphosphate + L-Leucyl-tRNA (R03657, EC 6.1.1.4). Catalysed by leucyl-tRNA synthetase: leuS (KNP414_04175).
  L-Lysine => L-Lysyl-tRNA. ATP + L-Lysine + tRNA(Lys) <=> AMP + Diphosphate + L-Lysyl-tRNA (R03658, EC 6.1.1.6). Catalysed by lysyl-tRNA synthetase, class II: lysS (KNP414_07560).
  L-Methionine => L-Methionyl-tRNA. ATP + L-Methionine + tRNA(Met) <=> AMP + Diphosphate + L-Methionyl-tRNA (R03659, EC 6.1.1.10). Catalysed by methionyl-tRNA synthetase: metG (KNP414_02631).
  L-Methionyl-tRNA + 10-Formyltetrahydrofolate <=> Tetrahydrofolate + N-Formylmethionyl-tRNA (R03940, EC 2.1.2.9). Catalysed by methionyl-tRNA formyltransferase: fmt (KNP414_05907).
  L-Phenylalanine => L-Phenylalanyl-tRNA(Phe). ATP + L-Phenylalanine + tRNA(Phe) <=> AMP + Diphosphate + L-Phenylalanyl-tRNA(Phe) (R03660, EC 6.1.1.20). Catalysed by phenylalanyl-tRNA synthetase alpha chain: pheS (KNP414_06818); phenylalanyl-tRNA synthetase beta chain: KNP414_06817.
  L-Proline => L-Prolyl-tRNA(Pro). ATP + L-Proline + tRNA(Pro) <=> AMP + Diphosphate + L-Prolyl-tRNA(Pro) (R03661, EC 6.1.1.15). Catalysed by prolyl-tRNA synthetase: proS2 (KNP414_07757), proS (KNP414_05778).
  L-Serine => L-Seryl-tRNA(Ser). ATP + L-Serine + tRNA(Ser) <=> AMP + Diphosphate + L-Seryl-tRNA(Ser) (R03662, EC 6.1.1.11). Catalysed by seryl-tRNA synthetase: serS (KNP414_00016), KNP414_00477.
  L-Threonine => L-Threonyl-tRNA(Thr). ATP + L-Threonine + tRNA(Thr) <=> AMP + Diphosphate + L-Threonyl-tRNA(Thr) (R03663, EC 6.1.1.3). Catalysed by threonyl-tRNA synthetase: thrS (KNP414_06760), thrZ (KNP414_07170).
  L-Tryptophan => L-Tryptophanyl-tRNA(Trp). ATP + L-Tryptophan + tRNA(Trp) <=> AMP + Diphosphate + L-Tryptophanyl-tRNA(Trp) (R03664, EC 6.1.1.2). Catalysed by tryptophanyl-tRNA synthetase: trpS (KNP414_03647).
  L-Valine => L-Valyl-tRNA(Val). ATP + L-Valine + tRNA(Val) <=> AMP + Diphosphate + L-Valyl-tRNA(Val) (R03665, EC 6.1.1.9). Catalysed by valyl-tRNA synthetase: valS (KNP414_06457).
  L-Aspartate => L-Aspartyl-tRNA(Asp). tRNA(Asp) + L-Aspartate + ATP <=> L-Aspartyl-tRNA(Asp) + Diphosphate + AMP (R05577, EC 6.1.1.12). Catalysed by aspartyl-tRNA synthetase: aspS (KNP414_06393).
  L-Glutamate => L-Glutamyl-tRNA(Glu). tRNA(Glu) + L-Glutamate + ATP <=> L-Glutamyl-tRNA(Glu) + Diphosphate + AMP (R05578, EC 6.1.1.17, 6.1.1.24). Catalysed by glutamyl-tRNA synthetase: KNP414_07456, gluQ (KNP414_07848); nondiscriminating glutamyl-tRNA synthetase: gltX.
  L-Serine => L-Seryl-tRNA(Sec). ATP + L-Serine + tRNA(Sec) <=> AMP + Diphosphate + L-Seryl-tRNA(Sec) (R08218, EC 6.1.1.11). Catalysed by seryl-tRNA synthetase: serS, KNP414_00477.

Other genes on the map:
  trnA3 (KNP414_01306): tRNA-Ala [K14218]
  trnA1 (KNP414_00260): tRNA-Ala [K14218]
  trnA4 (KNP414_03659): tRNA-Ala [K14218]
  trnA2 (KNP414_01043): tRNA-Ala [K14218]
  trnR1 (KNP414_00026): tRNA-Arg [K14219]
  trnR2 (KNP414_00215): tRNA-Arg [K14219]
  trnR3 (KNP414_00258): tRNA-Arg [K14219]
  trnR5 (KNP414_00685): tRNA-Arg [K14219]
  trnR8 (KNP414_06896): tRNA-Arg [K14219]
  trnR6 (KNP414_01059): tRNA-Arg [K14219]
  trnR7 (KNP414_03515): tRNA-Arg [K14219]
  trnR4 (KNP414_00572): tRNA-Arg [K14219]
  trnN1 (KNP414_00556): tRNA-Asn [K14220]
  trnN3 (KNP414_01048): tRNA-Asn [K14220]
  trnN2 (KNP414_00647): tRNA-Asn [K14220]
  trnD2 (KNP414_00561): tRNA-Asp [K14221]
  trnD3 (KNP414_01051): tRNA-Asp [K14221]
  trnD4 (KNP414_07847): tRNA-Asp [K14221]
  trnD1 (KNP414_00180): tRNA-Asp [K14221]
  trnC2 (KNP414_03513): tRNA-Cys [K14222]
  trnC1 (KNP414_01058): tRNA-Cys [K14222]
  trnQ1 (KNP414_00256): tRNA-Gln [K14223]
  trnQ4 (KNP414_03511): tRNA-Gln [K14223]
  trnQ3 (KNP414_01053): tRNA-Gln [K14223]
  trnQ2 (KNP414_00564): tRNA-Gln [K14223]
  trnE1 (KNP414_00558): tRNA-Glu [K14224]
  trnE2 (KNP414_00648): tRNA-Glu [K14224]
  trnE3 (KNP414_01044): tRNA-Glu [K14224]
  trnE4 (KNP414_03660): tRNA-Glu [K14224]
  trnG11 (KNP414_06895): tRNA-Gly [K14225]
  trnG10 (KNP414_06845): tRNA-Gly [K14225]
  trnG13 (KNP414_07478): tRNA-Gly [K14225]
  trnG5 (KNP414_00571): tRNA-Gly [K14225]
  trnG2 (KNP414_00566): tRNA-Gly [K14225]
  trnG4 (KNP414_00568): tRNA-Gly [K14225]
  trnG8 (KNP414_03512): tRNA-Gly [K14225]
  trnG7 (KNP414_01057): tRNA-Gly [K14225]
  trnG14 (KNP414_07480): tRNA-Gly [K14225]
  trnG6 (KNP414_00684): tRNA-Gly [K14225]
  trnG9 (KNP414_03663): tRNA-Gly [K14225]
  trnG12 (KNP414_06897): tRNA-Gly [K14225]
  trnG3 (KNP414_00567): tRNA-Gly [K14225]
  trnG1 (KNP414_00257): tRNA-Gly [K14225]
  trnH1 (KNP414_00563): tRNA-His [K14226]
  trnH3 (KNP414_03510): tRNA-His [K14226]
  trnH2 (KNP414_01052): tRNA-His [K14226]
  trnH4 (KNP414_07073): tRNA-His [K14226]
  trnH5 (KNP414_07074): tRNA-His [K14226]
  trnI (KNP414_01042): tRNA-Ile [K14227]
  trnL1 (KNP414_00266): tRNA-Leu [K14228]
  trnL4 (KNP414_00652): tRNA-Leu [K14228]
  trnL12 (KNP414_04801): tRNA-Leu [K14228]
  trnL3 (KNP414_00649): tRNA-Leu [K14228]
  trnL6 (KNP414_01055): tRNA-Leu [K14228]
  trnL5 (KNP414_00683): tRNA-Leu [K14228]
  trnL10 (KNP414_03662): tRNA-Leu [K14228]
  trnL7 (KNP414_01056): tRNA-Leu [K14228]
  trnL8 (KNP414_03514): tRNA-Leu [K14228]
  trnL11 (KNP414_03993): tRNA-Leu [K14228]
  trnL13 (KNP414_07481): tRNA-Leu [K14228]
  trnL2 (KNP414_00569): tRNA-Leu [K14228]
  trnL9 (KNP414_03516): tRNA-Leu [K14228]
  trnK1 (KNP414_00184): tRNA-Lys [K14229]
  trnK5 (KNP414_07482): tRNA-Lys [K14229]
  trnK2 (KNP414_00565): tRNA-Lys [K14229]
  trnK4 (KNP414_01054): tRNA-Lys [K14229]
  trnK3 (KNP414_00682): tRNA-Lys [K14229]
  trnM3 (KNP414_03994): tRNA-Met [K14230]
  trnM1 (KNP414_00560): tRNA-Met [K14230]
  trnM2 (KNP414_01050): tRNA-Met [K14230]
  trnM4 (KNP414_03995): tRNA-Met [K14230]
  trnM5 (KNP414_04803): tRNA-Met [K14230]
  trnM6 (KNP414_07584): tRNA-Met [K14230]
  trnF1 (KNP414_00181): tRNA-Phe [K14231]
  trnF4 (KNP414_03506): tRNA-Phe [K14231]
  trnF2 (KNP414_00254): tRNA-Phe [K14231]
  trnF3 (KNP414_00681): tRNA-Phe [K14231]
  trnP1 (KNP414_00259): tRNA-Pro [K14232]
  trnP4 (KNP414_01060): tRNA-Pro [K14232]
  trnP2 (KNP414_00570): tRNA-Pro [K14232]
  trnP6 (KNP414_07479): tRNA-Pro [K14232]
  trnP3 (KNP414_00686): tRNA-Pro [K14232]
  trnP5 (KNP414_02777): tRNA-Pro [K14232]
  trnS1 (KNP414_00017): tRNA-Ser [K14233]
  trnS3 (KNP414_00263): tRNA-Ser [K14233]
  trnS2 (KNP414_00262): tRNA-Ser [K14233]
  trnS4 (KNP414_00265): tRNA-Ser [K14233]
  trnS5 (KNP414_00557): tRNA-Ser [K14233]
  trnS6 (KNP414_04802): tRNA-Ser [K14233]
  trnS7 (KNP414_04804): tRNA-Ser [K14233]
  trnS8 (KNP414_07960): tRNA-Ser [K14233]
  trnT1 (KNP414_00182): tRNA-Thr [K14234]
  trnT5 (KNP414_01046): tRNA-Thr [K14234]
  trnT6 (KNP414_03507): tRNA-Thr [K14234]
  trnT2 (KNP414_00255): tRNA-Thr [K14234]
  trnT4 (KNP414_00562): tRNA-Thr [K14234]
  trnT3 (KNP414_00261): tRNA-Thr [K14234]
  trnW (KNP414_03509): tRNA-Trp [K14235]
  trnY1 (KNP414_00183): tRNA-Tyr [K14236]
  trnY2 (KNP414_01047): tRNA-Tyr [K14236]
  trnY3 (KNP414_03508): tRNA-Tyr [K14236]
  trnV1 (KNP414_00264): tRNA-Val [K14237]
  trnV6 (KNP414_03976): tRNA-Val [K14237]
  trnV2 (KNP414_00559): tRNA-Val [K14237]
  trnV4 (KNP414_01049): tRNA-Val [K14237]
  trnV5 (KNP414_03661): tRNA-Val [K14237]
  trnV7 (KNP414_07483): tRNA-Val [K14237]
  trnV3 (KNP414_01045): tRNA-Val [K14237]

The pathway described above: Aminoacyl-tRNA biosynthesis - Paenibacillus mucilaginosus KNP414
KEGG pathway pms00970
Class: Genetic Information Processing > Translation
